# Other glycan degradation - Agromyces marinus
KEGG pathway amau00511
Organism: Agromyces marinus (Prokaryotes > Bacteria > Actinomycetota > Agromyces)
Projected from a reference pathway through KEGG orthologs, so not all of it need apply to this organism.
Only part of this genome's gene assignments is listed here.
Class: Metabolism > Glycan biosynthesis and metabolism

## Genes
* DSM26151_21220: hypothetical protein [K01191; EC 3.2.1.24]
* DSM26151_21240: hypothetical protein [K01191; EC 3.2.1.24]
* exoI (DSM26151_03080): Beta-hexosaminidase [K12373; EC 3.2.1.52]
* DSM26151_22360: Beta-N-acetylhexosaminidase [K12373; EC 3.2.1.52]
